MapMan bin: Carbohydrate metabolism > plastidial glycolysis > enolase
Species: Physcomitrium patens
Database: MapMan bin assignment (MapMan store resource 542)
Identifier: 3.12.7
Parent bin: Carbohydrate metabolism > plastidial glycolysis

Genes assigned to this bin (2):
- pp3c2_34930v3.1
- pp3c15_4000v3.1
